Pathway: Integrin signaling - Galdieria sulphuraria
KEGG pathway gsl04518
Organism: Galdieria sulphuraria (Eukaryotes > Plants > Red algae > Bangiophyceae)
Projected from a reference pathway through KEGG orthologs, so not all of it need apply to this organism.

Interactions and regulation (reference wiring, genes placed by orthology)
* Key: -> activation, -| inhibition, => induced expression, =| repressed expression, --- binding, -+- dissociation, ..> indirect effect, -/- lost interaction, ... state change.
* Gasu_25940 [RAC1] -> Gasu_17630 [ACTB_G1] (indirect effect)

Genes
* Gasu_17630: actin [K05692]
* Gasu_25940: cell division control protein 42 [K04392]
* Gasu_04410: serine/threonine-protein kinase ATR [K07203; EC 2.7.11.1]
